A KEGG organism pathway
Organism: Deinococcus aetherius (Prokaryotes > Bacteria > Deinococcota > Deinococcus)
Projected from a reference pathway through KEGG orthologs, so not all of it need apply to this organism.
Only part of this genome's gene assignments is listed here.

Genes
DAETH_05590: malate dehydrogenase [K00027; EC 1.1.1.38]
DAETH_43660: NAD-dependent malic enzyme [K00027; EC 1.1.1.38]
DAETH_33720: GDP-mannose 6-dehydrogenase [K00066; EC 1.1.1.132]
DAETH_45350: cytochrome ubiquinol oxidase subunit I [K00425; EC 7.1.1.7]
cydB (DAETH_45340): cytochrome c oxidase assembly protein [K00426; EC 7.1.1.7]
DAETH_03570: acetyl-CoA acetyltransferase [K00626; EC 2.3.1.9]
DAETH_19660: acetyl-CoA acetyltransferase [K00626; EC 2.3.1.9]
DAETH_21750: acetyl-CoA acetyltransferase [K00626; EC 2.3.1.9]
DAETH_35200: alkaline phosphatase [K01077; EC 3.1.3.1]
DAETH_35810: alkaline phosphatase [K01113; EC 3.1.3.1]
DAETH_43950: hypothetical protein [K01179; EC 3.2.1.4]
DAETH_01070: CoA ester lyase [K01644; EC 4.1.3.34]
DAETH_17110: citrate lyase subunit beta-like protein [K01644; EC 4.1.3.34]
DAETH_19340: UDP-N-acetyl glucosamine 2-epimerase [K01791; EC 5.1.3.14]
DAETH_15450: glutamine synthetase [K01915; EC 6.3.1.2]
DAETH_15460: glutamine synthetase [K01915; EC 6.3.1.2]
DAETH_29850: heme A synthase [K02259; EC 1.17.99.9]
dnaA (DAETH_00010): chromosomal replication initiator protein [K02313]
DAETH_02180: hypothetical protein [K04771; EC 3.4.21.107]
DAETH_43810: 5-hydroxyisourate hydrolase [K07127; EC 3.5.2.17]
msrP (DAETH_13680): methionine sulfoxide reductase catalytic subunit [K07147; EC 1.8.-.-]
DAETH_26400: two-component sensor histidine kinase [K07778; EC 2.7.13.3]
DAETH_09430: ABC transporter ATP-binding protein [K09697; EC 7.2.2.4]
DAETH_38930: cAMP-binding protein [K10914]
msrQ (DAETH_13670): methionine sulfoxide reductase heme-binding subunit [K17247]

The pathway described above: Two-component system - Deinococcus aetherius
KEGG pathway dah02020
Class: Environmental Information Processing > Signal transduction
